Gluconeogenesis in Pelodictyon luteolum DSM 273

Class: Carbohydrate biosynthesis. Proteins placed by automatic annotation (unreviewed entries).

Member: phosphoenolpyruvate carboxykinase (GTP) (EC 4.1.1.32). Genes: pckG (Plut_0023, Q3B6W6)
  oxaloacetate + GTP = phosphoenolpyruvate + GDP + CO2 [RHEA:10388]
